A KEGG organism pathway
Organism: Candidatus Sulfurimonas marisnigri (Prokaryotes > Bacteria > Campylobacterota > Sulfurimonas)
Genes are placed on KEGG's reference pathway by orthology. The organism may not use every step.

Reaction sequence 1 (genes listed for only part of it)
1. D-Mannose => D-Mannose 6-phosphate. Reaction R01326. No gene is listed for this step.
2. D-Mannose 6-phosphate <=> D-Mannose 1-phosphate (R01818, EC 5.4.2.8). Catalysed by phosphomannomutase / phosphoglucomutase: HUE87_03330; mannose-1-phosphate guanylyltransferase / phosphomannomutase: HUE87_00955.
3. D-Mannose 1-phosphate => GDP-mannose. GTP + D-Mannose 1-phosphate <=> Diphosphate + GDP-mannose (R00885, EC 2.7.7.13). Catalysed by mannose-1-phosphate guanylyltransferase / phosphomannomutase: HUE87_00955.

Further reactions
  D-Fructose 6-phosphate => D-Fructose 1,6-bisphosphate. ATP + D-Fructose 6-phosphate <=> ADP + D-Fructose 1,6-bisphosphate (R00756, EC 2.7.1.11). Catalysed by 6-phosphofructokinase 1: HUE87_00945.
  D-Fructose 1,6-bisphosphate => D-Fructose 6-phosphate. D-Fructose 1,6-bisphosphate + H2O <=> D-Fructose 6-phosphate + Orthophosphate (R00762, EC 3.1.3.11). Catalysed by fructose-1,6-bisphosphatase I: HUE87_06595.
  D-Fructose 1,6-bisphosphate <=> D-Glyceraldehyde 3-phosphate. D-Fructose 1,6-bisphosphate <=> Glycerone phosphate + D-Glyceraldehyde 3-phosphate (R01068, EC 4.1.2.13). Catalysed by fructose-bisphosphate aldolase, class II: fbaA (HUE87_02395).
  D-Glyceraldehyde 3-phosphate <=> Glycerone phosphate (R01015, EC 5.3.1.1). Catalysed by triosephosphate isomerase (TIM): HUE87_10415.
  D-Fructose 1-phosphate <=> Glycerone phosphate + D-Glyceraldehyde (R02568, EC 4.1.2.13). Catalysed by fructose-bisphosphate aldolase, class II: fbaA.
  L-Fuculose 1-phosphate => (S)-Lactaldehyde + Glycerone phosphate. L-Fuculose 1-phosphate <=> Glycerone phosphate + (S)-Lactaldehyde (R02262, EC 4.1.2.17). Catalysed by L-fuculose-phosphate aldolase: HUE87_08200.
  D-Allose 6-phosphate <=> D-Allulose 6-phosphate (R09030, EC 5.3.1.6). Catalysed by ribose 5-phosphate isomerase B: rpiB (HUE87_06220).

The pathway described above: Fructose and mannose metabolism - Candidatus Sulfurimonas marisnigri
KEGG pathway smas00051
Class: Metabolism > Carbohydrate metabolism
